# Valine, leucine and isoleucine degradation - Streptomyces flavusporus
KEGG pathway sflu00280
Organism: Streptomyces flavusporus (Prokaryotes > Bacteria > Actinomycetota > Streptomyces)
The steps and any description are KEGG's general ones. This genome's genes are matched to them by orthology.
Only part of this genome's gene assignments is listed here.
Class: Metabolism > Amino acid metabolism

[Reactions]
* 4-Methyl-2-oxopentanoate + Thiamin diphosphate => 3-Methyl-1-hydroxybutyl-ThPP. 4-Methyl-2-oxopentanoate + Thiamin diphosphate <=> 3-Methyl-1-hydroxybutyl-ThPP + CO2 (R07601, EC 1.2.4.4). Catalysed by 2-oxoisovalerate dehydrogenase E1 component subunit alpha: pdhA (ACKTSN_23185), pdhA (ACKTSN_23265), pdhA (ACKTSN_40280).
* 3-Methyl-1-hydroxybutyl-ThPP + Enzyme N6-(lipoyl)lysine <=> [Dihydrolipoyllysine-residue (2-methylpropanoyl)transferase] S-(3-methylbutanoyl)dihydrolipoyllysine + Thiamin diphosphate (R07602, EC 1.2.4.4). Catalysed by 2-oxoisovalerate dehydrogenase E1 component subunit alpha: pdhA.
* Enzyme N6-(dihydrolipoyl)lysine => Enzyme N6-(lipoyl)lysine. Enzyme N6-(dihydrolipoyl)lysine + NAD+ <=> Enzyme N6-(lipoyl)lysine + NADH + H+ (R07618, EC 1.8.1.4). Catalysed by dihydrolipoyl dehydrogenase: lpdA (ACKTSN_08665), lpdA (ACKTSN_33595).
* Propanoyl-CoA => (S)-Methylmalonyl-CoA. ATP + Propanoyl-CoA + HCO3- <=> ADP + Orthophosphate + (S)-Methylmalonyl-CoA (R01859, EC 6.4.1.3). Catalysed by acyl-CoA carboxylase epsilon subunit: ACKTSN_17770.
* 3-Methyl-2-oxobutanoic acid + Thiamin diphosphate => 2-Methyl-1-hydroxypropyl-ThPP. 3-Methyl-2-oxobutanoic acid + Thiamin diphosphate <=> 2-Methyl-1-hydroxypropyl-ThPP + CO2 (R07599, EC 1.2.4.4). Catalysed by 2-oxoisovalerate dehydrogenase E1 component subunit alpha: pdhA.
* 2-Methyl-1-hydroxypropyl-ThPP + Enzyme N6-(lipoyl)lysine <=> [Dihydrolipoyllysine-residue (2-methylpropanoyl)transferase] S-(2-methylpropanoyl)dihydrolipoyllysine + Thiamin diphosphate (R07600, EC 1.2.4.4). Catalysed by 2-oxoisovalerate dehydrogenase E1 component subunit alpha: pdhA.
* (S)-3-Methyl-2-oxopentanoic acid + Thiamin diphosphate => 2-Methyl-1-hydroxybutyl-ThPP. (S)-3-Methyl-2-oxopentanoic acid + Thiamin diphosphate <=> 2-Methyl-1-hydroxybutyl-ThPP + CO2 (R07603, EC 1.2.4.4). Catalysed by 2-oxoisovalerate dehydrogenase E1 component subunit alpha: pdhA.
* Enzyme N6-(lipoyl)lysine + 2-Methyl-1-hydroxybutyl-ThPP => [Dihydrolipoyllysine-residue (2-methylpropanoyl)transferase] S-(2-methylbutanoyl)dihydrolipoyllysine + Thiamin diphosphate. 2-Methyl-1-hydroxybutyl-ThPP + Enzyme N6-(lipoyl)lysine <=> [Dihydrolipoyllysine-residue (2-methylpropanoyl)transferase] S-(2-methylbutanoyl)dihydrolipoyllysine + Thiamin diphosphate (R07604, EC 1.2.4.4). Catalysed by 2-oxoisovalerate dehydrogenase E1 component subunit alpha: pdhA.
* 2-Methylbut-2-enoyl-CoA => (2S,3S)-3-Hydroxy-2-methylbutanoyl-CoA. (2S,3S)-3-Hydroxy-2-methylbutanoyl-CoA <=> 2-Methylbut-2-enoyl-CoA + H2O (R04204, EC 4.2.1.17). Catalysed by enoyl-CoA hydratase: ACKTSN_14825; 3-hydroxyacyl-CoA dehydrogenase / enoyl-CoA hydratase / 3-hydroxybutyryl-CoA epimerase: ACKTSN_06755.
* (2S,3S)-3-Hydroxy-2-methylbutanoyl-CoA <=> 2-Methylacetoacetyl-CoA. (2S,3S)-3-Hydroxy-2-methylbutanoyl-CoA + NAD+ <=> 2-Methylacetoacetyl-CoA + NADH + H+ (R04203, EC 1.1.1.35). Catalysed by 3-hydroxyacyl-CoA dehydrogenase / enoyl-CoA hydratase / 3-hydroxybutyryl-CoA epimerase: ACKTSN_06755.
* 2-Methylacetoacetyl-CoA => Propanoyl-CoA + Acetyl-CoA. Propanoyl-CoA + Acetyl-CoA <=> CoA + 2-Methylacetoacetyl-CoA (R00927, EC 2.3.1.16). Catalysed by acetyl-CoA acyltransferase: ACKTSN_11270, ACKTSN_32770, ACKTSN_34390, ACKTSN_39060, ACKTSN_45185.
* Acetyl-CoA <=> Acetoacetyl-CoA. 2 Acetyl-CoA <=> CoA + Acetoacetyl-CoA (R00238, EC 2.3.1.16, 2.3.1.9). Catalysed by acetyl-CoA C-acetyltransferase: ACKTSN_05945, ACKTSN_06760, ACKTSN_15125, ACKTSN_28040, ACKTSN_44100; acetyl-CoA acyltransferase: ACKTSN_11270, ACKTSN_32770, ACKTSN_34390, ACKTSN_39060, ACKTSN_45185.
* 2-Methylprop-2-enoyl-CoA => (S)-3-Hydroxyisobutyryl-CoA. 2-Methylprop-2-enoyl-CoA + H2O <=> (S)-3-Hydroxyisobutyryl-CoA (R04224, EC 4.2.1.17). Catalysed by enoyl-CoA hydratase: ACKTSN_14825; 3-hydroxyacyl-CoA dehydrogenase / enoyl-CoA hydratase / 3-hydroxybutyryl-CoA epimerase: ACKTSN_06755.
* 3-Methylcrotonyl-CoA <=> 3-Hydroxyisovaleryl-CoA. 3-Hydroxyisovaleryl-CoA <=> 3-Methylcrotonyl-CoA + H2O (R04137, EC 4.2.1.17). Catalysed by enoyl-CoA hydratase: ACKTSN_14825; 3-hydroxyacyl-CoA dehydrogenase / enoyl-CoA hydratase / 3-hydroxybutyryl-CoA epimerase: ACKTSN_06755.
* 2-Methyl-3-oxopropanoate => Propanoyl-CoA. 2-Methyl-3-oxopropanoate + CoA + NAD+ <=> Propanoyl-CoA + CO2 + NADH + H+ (R00922, EC 1.2.1.27). Catalysed by malonate-semialdehyde dehydrogenase (acetylating) / methylmalonate-semialdehyde dehydrogenase: mmsA (ACKTSN_30355).
* L-3-Aminoisobutanoate <=> (S)-Methylmalonate semialdehyde. L-3-Aminoisobutanoate + 2-Oxoglutarate <=> (S)-Methylmalonate semialdehyde + L-Glutamate (R04188, EC 2.6.1.22). Catalysed by 4-aminobutyrate aminotransferase / (S)-3-amino-2-methylpropionate transaminase / 5-aminovalerate transaminase: gabT (ACKTSN_13700).
